MapMan bin: Cell wall organisation > hemicellulose > xylan > biosynthesis > xylosyltransferase activities > xylosyltransferase (IRX10)
Species: Sequoiadendron giganteum
Database: MapMan bin assignment (PLAZA 5.0)
Identifier: 21.2.2.1.3.2
Parent bin: Cell wall organisation > hemicellulose > xylan > biosynthesis > xylosyltransferase activities

Genes assigned to this bin (1):
- SEGI_16062
